L-proline biosynthesis in Granulicella aggregans

Class: Amino-acid biosynthesis. Proteins placed by automatic annotation (unreviewed entries).

Sub-pathway: L-proline from L-glutamate 5-semialdehyde
Step 1 of 1: pyrroline-5-carboxylate reductase (EC 1.5.1.2). Genes: proC (HDF16_004723, A0A7W8E653)
  L-proline + NADP(+) = (S)-1-pyrroline-5-carboxylate + NADPH + 2 H(+) [RHEA:14109]
  L-proline + NAD(+) = (S)-1-pyrroline-5-carboxylate + NADH + 2 H(+) [RHEA:14105]

Not placed at a step:
Other members. Genes: HDF16_001809 (A0A7W8E3E6)
